Molybdopterin biosynthesis in Cryptobacterium curtum DSM 15641

Genome GCF_000023845.1 (Actinomycetota); 8 of 12 orthologous groups present.

- ModA, ABC-type molybdate transport system, periplasmic component (COG0725): CCUR_RS01910 (WP_012802797.1, 299 aa)
- ModB, ABC-type molybdate transport system, permease component (COG4149): CCUR_RS01915 (WP_143711799.1, 503 aa)
- MoaA, GTP 3',8-cyclase MoaA (COG2896; EC 4.1.99.22): CCUR_RS01925 (WP_012802800.1, 337 aa)
  GTP + AH2 + S-adenosyl-L-methionine = (8S)-3',8-cyclo-7,8-dihydroguanosine 5'-triphosphate + 5'-deoxyadenosine + L-methionine + A + H(+)
- MoaC, Molybdenum cofactor biosynthesis enzyme MoaC (COG0315; EC 4.6.1.17): CCUR_RS01930 (WP_012802801.1, 166 aa)
  (8S)-3',8-cyclo-7,8-dihydroguanosine 5'-triphosphate = cyclic pyranopterin phosphate + diphosphate
- MobA, Molybdopterin-guanine dinucleotide biosynthesis protein A (COG0746; EC 2.7.7.77): CCUR_RS06635 (WP_015778875.1, 484 aa)
  Mo-molybdopterin + GTP + H(+) = Mo-molybdopterin guanine dinucleotide + diphosphate
- MobB, Molybdopterin-guanine dinucleotide biosynthesis adapter protein (COG1763): CCUR_RS06635 (WP_015778875.1, 484 aa)
- MoeA, Molybdopterin Mo-transferase (COG0303; EC 2.10.1.1): CCUR_RS00725 (WP_012802570.1, 417 aa), CCUR_RS05050 (WP_012803398.1, 467 aa)
  adenylyl-molybdopterin + molybdate = Mo-molybdopterin + AMP + H(+)
- MoaB, Molybdopterin adenylyltransferase MoaB/MogA (COG0521; EC 2.7.7.75): CCUR_RS00730 (WP_012802571.1, 173 aa)
  molybdopterin + ATP + H(+) = adenylyl-molybdopterin + diphosphate
Not found in this genome: ModC (COG4148), MoaE (COG0314), MoaD (COG1977), ThiF (COG0476)
